A KEGG organism pathway
Organism: Bacillus pacificus (Prokaryotes > Bacteria > Bacilli > Bacillus)
The steps and any description are KEGG's general ones. This genome's genes are matched to them by orthology.
Only part of this genome's gene assignments is listed here.

[Reaction sequence 1]
1) UMP <=> UDP. ATP + UMP <=> ADP + UDP (R00158, EC 2.7.4.22). Catalysed by uridylate kinase: pyrH (LMD38_08005), pyrH (LMD38_17645).
2) UDP <=> UTP. ATP + UDP <=> ADP + UTP (R00156, EC 2.7.4.6). Catalysed by nucleoside-diphosphate kinase: ndk (LMD38_18775).
3) UTP => CTP. ATP + UTP + Ammonia <=> ADP + Orthophosphate + CTP (R00571, EC 6.3.4.2). Catalysed by CTP synthase: pyrG (LMD38_00125). Alternatively: ATP + UTP + L-Glutamine + H2O <=> ADP + Orthophosphate + CTP + L-Glutamate (R00573, EC 6.3.4.2). Catalysed by CTP synthase: pyrG.
4) CTP <=> CDP. ATP + CDP <=> ADP + CTP (R00570, EC 2.7.4.6). Catalysed by nucleoside-diphosphate kinase: ndk.

[Reaction sequence 2]
1) L-Glutamine => Carbamoyl phosphate. 2 ATP + L-Glutamine + HCO3- + H2O <=> 2 ADP + Orthophosphate + L-Glutamate + Carbamoyl phosphate (R00575, EC 6.3.5.5). Catalysed by carbamoyl-phosphate synthase large subunit: carB (LMD38_07695); carbamoyl-phosphate synthase small subunit: LMD38_07690.
2) Carbamoyl phosphate => N-Carbamoyl-L-aspartate. Carbamoyl phosphate + L-Aspartate <=> Orthophosphate + N-Carbamoyl-L-aspartate (R01397, EC 2.1.3.2). Catalysed by aspartate carbamoyltransferase catalytic subunit: pyrB (LMD38_07680).
3) N-Carbamoyl-L-aspartate <=> (S)-Dihydroorotate. (S)-Dihydroorotate + H2O <=> N-Carbamoyl-L-aspartate (R01993, EC 3.5.2.3). Catalysed by dihydroorotase: LMD38_02625, pyrC (LMD38_07685).
4) (S)-Dihydroorotate <=> Orotate. (S)-Dihydroorotate + NAD+ <=> Orotate + H+ + NADH (R01869, EC 1.3.1.14). Catalysed by dihydroorotate dehydrogenase electron transfer subunit: pyrK (LMD38_07700); dihydroorotate dehydrogenase (NAD+) catalytic subunit: pyrD (LMD38_07705).
5) Orotate + 5-Phospho-alpha-D-ribose 1-diphosphate <=> Orotidine 5'-phosphate. Orotidine 5'-phosphate + Diphosphate <=> Orotate + 5-Phospho-alpha-D-ribose 1-diphosphate (R01870, EC 2.4.2.10). Catalysed by orotate phosphoribosyltransferase: pyrE (LMD38_07715), pyrE (LMD38_22965).
6) Orotidine 5'-phosphate => UMP. Orotidine 5'-phosphate <=> UMP + CO2 (R00965, EC 4.1.1.23). Catalysed by orotidine-5'-phosphate decarboxylase: pyrF (LMD38_07710).

[Reaction sequence 3 (genes listed for only part of it)]
1) UDP => dUDP. Reaction R02018.
2) dUDP <=> dUTP. ATP + dUDP <=> ADP + dUTP (R02331, EC 2.7.4.6). Catalysed by nucleoside-diphosphate kinase: ndk.
3) dUTP => dUMP. Reaction R02100.
4) dUMP => dTMP. dUMP + 5,10-Methylenetetrahydrofolate <=> Dihydrofolate + dTMP (R02101, EC 2.1.1.45). Catalysed by thymidylate synthase: thyA (LMD38_15565).
5) dTMP => dTDP. ATP + dTMP <=> ADP + dTDP (R02094, EC 2.7.4.9). Catalysed by dTMP kinase: tmk (LMD38_26090).
6) dTDP <=> dTTP. ATP + dTDP <=> ADP + dTTP (R02093, EC 2.7.4.6). Catalysed by nucleoside-diphosphate kinase: ndk.

[Further reactions]
  Uracil => UMP. UMP + Diphosphate <=> Uracil + 5-Phospho-alpha-D-ribose 1-diphosphate (R00966, EC 2.4.2.9). Catalysed by uracil phosphoribosyltransferase: upp (LMD38_00255); pyrimidine operon attenuation protein / uracil phosphoribosyltransferase: pyrR (LMD38_07670).
  UMP => Uridine. UMP + H2O <=> Uridine + Orthophosphate (R00963, EC 3.1.3.5). Catalysed by 5'-nucleotidase: LMD38_06570.
  Uridine => UMP. ATP + Uridine <=> ADP + UMP (R00964, EC 2.7.1.48). Catalysed by uridine kinase: udk (LMD38_05105).
  Uridine => UMP. UTP + Uridine <=> UDP + UMP (R00967). Catalysed by uridine kinase: udk.
  Uridine => UMP. GTP + Uridine <=> GDP + UMP (R00968, EC 2.7.1.48). Catalysed by uridine kinase: udk.
  Uridine => UMP. ITP + Uridine <=> IDP + UMP (R00970). Catalysed by uridine kinase: udk.
  Uridine <=> Uracil. Uridine + Orthophosphate <=> Uracil + alpha-D-Ribose 1-phosphate (R01876, EC 2.4.2.2). Catalysed by pyrimidine-nucleoside phosphorylase: LMD38_06645, LMD38_17165.
  Uridine => UMP. dGTP + Uridine <=> dGDP + UMP (R01880). Catalysed by uridine kinase: udk.
  Uridine => UMP. dTTP + Uridine <=> dTDP + UMP (R02097). Catalysed by uridine kinase: udk.
  Uridine => UMP. dCTP + Uridine <=> dCDP + UMP (R02327). Catalysed by uridine kinase: udk.
  Uridine => UMP. dUTP + Uridine <=> dUDP + UMP (R02332). Catalysed by uridine kinase: udk.
  dUMP => dUDP. ATP + dUMP <=> ADP + dUDP (R02098, EC 2.7.4.9). Catalysed by dTMP kinase: tmk.
  dUMP => Deoxyuridine. dUMP + H2O <=> Deoxyuridine + Orthophosphate (R02102, EC 3.1.3.5). Catalysed by 5'-nucleotidase: LMD38_06570.
  Deoxyuridine => dUMP. ATP + Deoxyuridine <=> ADP + dUMP (R02099, EC 2.7.1.21). Catalysed by thymidine kinase: LMD38_00175.
  Deoxyuridine <=> Uracil. Deoxyuridine + Orthophosphate <=> Uracil + 2-Deoxy-D-ribose 1-phosphate (R02484, EC 2.4.2.2). Catalysed by pyrimidine-nucleoside phosphorylase: LMD38_06645, LMD38_17165.
  dTMP => Thymidine. dTMP + H2O <=> Thymidine + Orthophosphate (R01569, EC 3.1.3.5). Catalysed by 5'-nucleotidase: LMD38_06570.
  Thymidine => dTMP. ATP + Thymidine <=> ADP + dTMP (R01567, EC 2.7.1.21). Catalysed by thymidine kinase: LMD38_00175.
  Thymidine <=> Thymine + 2-Deoxy-D-ribose 1-phosphate. Thymidine + Orthophosphate <=> Thymine + 2-Deoxy-D-ribose 1-phosphate (R01570, EC 2.4.2.2). Catalysed by pyrimidine-nucleoside phosphorylase: LMD38_06645, LMD38_17165.
  UTP => dUTP. UTP + Formate <=> dUTP + CO2 + H2O (R11635, EC 1.1.98.6). Catalysed by ribonucleoside-triphosphate reductase (formate): LMD38_09085.
  Cytosine <=> Cytidine. Cytidine + Orthophosphate <=> Cytosine + alpha-D-Ribose 1-phosphate (R02296, EC 2.4.2.2). Catalysed by pyrimidine-nucleoside phosphorylase: LMD38_06645, LMD38_17165.
  Cytidine => CMP. ATP + Cytidine <=> ADP + CMP (R00513, EC 2.7.1.48). Catalysed by uridine kinase: udk.
  CMP => Cytidine. CMP + H2O <=> Cytidine + Orthophosphate (R00511, EC 3.1.3.5). Catalysed by 5'-nucleotidase: LMD38_06570.
  Cytidine => CMP. UTP + Cytidine <=> UDP + CMP (R00516). Catalysed by uridine kinase: udk.
  CMP <=> CDP. ATP + CMP <=> ADP + CDP (R00512, EC 2.7.4.25). Catalysed by CMP/dCMP kinase: cmk (LMD38_18865).
  dCDP <=> dCTP. ATP + dCDP <=> ADP + dCTP (R02326, EC 2.7.4.6). Catalysed by nucleoside-diphosphate kinase: ndk.
  dCMP => dUMP. dCMP + H2O <=> dUMP + Ammonia (R01663, EC 3.5.4.12). Catalysed by dCMP deaminase: LMD38_05360.
  dCMP => Deoxycytidine. dCMP + H2O <=> Deoxycytidine + Orthophosphate (R01664, EC 3.1.3.5). Catalysed by 5'-nucleotidase: LMD38_06570.
  Deoxycytidine => dCMP. ATP + Deoxycytidine <=> ADP + dCMP (R01666, EC 2.7.1.74). Catalysed by deoxyadenosine/deoxycytidine kinase: LMD38_26175.
  dCMP <=> dCDP. ATP + dCMP <=> ADP + dCDP (R01665, EC 2.7.4.25). Catalysed by CMP/dCMP kinase: cmk.
  2'-Deoxy-5-hydroxymethylcytidine-5'-diphosphate => 2'-Deoxy-5-hydroxymethylcytidine-5'-triphosphate. 2'-Deoxy-5-hydroxymethylcytidine-5'-diphosphate + ATP <=> 2'-Deoxy-5-hydroxymethylcytidine-5'-triphosphate + ADP (R00139, EC 2.7.4.6). Catalysed by nucleoside-diphosphate kinase: ndk.
  Deoxycytidine => Deoxyuridine. Deoxycytidine + H2O <=> Deoxyuridine + Ammonia (R02485, EC 3.5.4.5). Catalysed by cytidine deaminase: LMD38_05485, LMD38_12810, LMD38_17160.
  Cytidine => CMP. GTP + Cytidine <=> GDP + CMP (R00517, EC 2.7.1.48). Catalysed by uridine kinase: udk.
  Cytidine => CMP. dATP + Cytidine <=> dADP + CMP (R01548). Catalysed by uridine kinase: udk.
  Cytidine => Uridine. Cytidine + H2O <=> Uridine + Ammonia (R01878, EC 3.5.4.5). Catalysed by cytidine deaminase: LMD38_05485, LMD38_12810, LMD38_17160.
  Cytidine => CMP. dGTP + Cytidine <=> dGDP + CMP (R02091). Catalysed by uridine kinase: udk.
  Cytidine => CMP. dCTP + Cytidine <=> dCDP + CMP (R02371). Catalysed by uridine kinase: udk.
  Cytidine => CMP. dUTP + Cytidine <=> dUDP + CMP (R02372). Catalysed by uridine kinase: udk.
  CTP => dCTP. CTP + Formate <=> dCTP + CO2 + H2O (R11636, EC 1.1.98.6). Catalysed by ribonucleoside-triphosphate reductase (formate): LMD38_09085.
  2',3'-Cyclic UMP => 3'-UMP. 2',3'-Cyclic UMP + H2O <=> 3'-UMP (R03538, EC 3.1.4.16). Catalysed by 2',3'-cyclic-nucleotide 2'-phosphodiesterase / 3'-nucleotidase: cpdB (LMD38_06460), LMD38_08645; 2',3'-cyclic-nucleotide 2'-phosphodiesterase: LMD38_08240.
  3'-UMP => Uridine. 3'-UMP + H2O <=> Uridine + Orthophosphate (R01877, EC 3.1.3.6). Catalysed by 2',3'-cyclic-nucleotide 2'-phosphodiesterase / 3'-nucleotidase: cpdB, LMD38_08645.
  2',3'-Cyclic CMP => 3'-CMP. 2',3'-Cyclic CMP + H2O <=> 3'-CMP (R03929, EC 3.1.4.16). Catalysed by 2',3'-cyclic-nucleotide 2'-phosphodiesterase / 3'-nucleotidase: cpdB, LMD38_08645; 2',3'-cyclic-nucleotide 2'-phosphodiesterase: LMD38_08240.
  3'-CMP => Cytidine. 3'-CMP + H2O <=> Cytidine + Orthophosphate (R02370, EC 3.1.3.6). Catalysed by 2',3'-cyclic-nucleotide 2'-phosphodiesterase / 3'-nucleotidase: cpdB, LMD38_08645.

The pathway described above: Pyrimidine metabolism - Bacillus pacificus
KEGG pathway bpac00240
Class: Metabolism > Nucleotide metabolism

[Modules complete in this genome]
  Pyrimidine ribonucleotide biosynthesis, UMP => UDP/UTP,CDP/CTP (M00052)
